# Vibrio parahaemolyticus FDAARGOS_191

Carbohydrate-active enzymes of this genome, by CAZy family (locus or protein name [GenBank protein]).
Taxonomy ID: 670
Lineage: cellular organisms; Bacteria; Pseudomonadati; Pseudomonadota; Gammaproteobacteria; Vibrionales; Vibrionaceae; Vibrio; Vibrio harveyi group
Glycoside Hydrolases (GH) in 44 proteins; GlycosylTransferases (GT) in 30 proteins; Polysaccharide Lyases (PL) in 2 proteins; Carbohydrate Esterases (CE) in 3 proteins; Auxiliary Activitys (AA) in 2 proteins; Carbohydrate-Binding Modules (CBM) in 20 proteins

GH1 (1): A6J30_18475 [ARC20458.1]
GH2 (2): A6J30_12670 [ARC19269.1]; A6J30_17625 [ARC20296.1]
GH3 (1): A6J30_06090 [ARC18159.1]
GH4 (2): A6J30_11370 [ARC19060.1]; A6J30_19670 [ARC20682.1]
GH5 (1): A6J30_12705 [ARC19275.1]
GH9 (1): A6J30_12255 [ARC19198.1]
GH13 (7): A6J30_19935 [ARC20732.1]; A6J30_20050 [ARC20755.1]; A6J30_20165 [ARC21646.1]; A6J30_05220 [ARC18006.1]; A6J30_23160 [ARC21322.1]; A6J30_08745 [ARC18641.1]; A6J30_17100 [ARC20195.1]
GH18 (1): A6J30_22275 [ARC21155.1]
GH18+CBM5 (1): A6J30_19130 [ARC20578.1]
GH19+CBM5 (1): A6J30_05685 [ARC18093.1]
GH20 (2): A6J30_12245 [ARC19196.1]; A6J30_04900 [ARC17964.1]
GH23 (5): A6J30_18095 [ARC20386.1]; A6J30_06055 [ARC18152.1]; A6J30_05455 [ARC18048.1]; A6J30_06030 [ARC19911.1]; A6J30_11505 [ARC19066.1]
GH23+CBM50+CBM50+CBM50 (1): A6J30_13220 [ARC19375.1]
GH36 (1): A6J30_02895 [ARC17594.1]
GH63 (1): A6J30_18895 [ARC20532.1]
GH73 (1): A6J30_04760 [ARC17939.1]
GH77 (1): A6J30_20035 [ARC20752.1]
GH94 (1): A6J30_12240 [ARC19195.1]
GH102 (1): A6J30_12840 [ARC19302.1]
GH103 (1): A6J30_04335 [ARC17857.1]
GHnc (5): A6J30_01095 [ARC17265.1]; A6J30_12000 [ARC19150.1]; A6J30_04205 [ARC17835.1]; A6J30_14465 (MltG) [ARC19603.1]; A6J30_05175 [ARC17997.1]
GT2 (7): A6J30_17450 [ARC20262.1]; A6J30_01430 [ARC17324.1]; A6J30_07810 [ARC18478.1]; A6J30_07815 [ARC18479.1]; A6J30_14605 [ARC19631.1]; A6J30_04260 [ARC17844.1]; A6J30_07645 [ARC18447.1]
GT4 (7): A6J30_01425 [ARC17323.1]; A6J30_01395 [ARC17318.1]; A6J30_07625 [ARC18443.1]; A6J30_01400 [ARC17319.1]; A6J30_21060 [ARC20948.1]; A6J30_21045 [ARC20945.1]; A6J30_01390 [ARC17317.1]
GT5 (1): A6J30_03585 [ARC17723.1]
GT9 (2): A6J30_07805 [ARC18477.1]; A6J30_07715 (WaaF) [AVJ53810.1]
GT19 (1): A6J30_13175 [ARC19367.1]
GT25 (1): A6J30_07725 [ARC18461.1]
GT28 (1): A6J30_06515 [ARC18240.1]
GT30 (1): A6J30_07720 [ARC18460.1]
GT35 (1): A6J30_20030 [ARC20751.1]
GT51 (3): A6J30_12190 [ARC19185.1]; A6J30_20045 [ARC20754.1]; A6J30_10720 [ARC18951.1]
GT119 (3): A6J30_06520 [ARC18241.1]; A6J30_05170 [ARC17996.1]; A6J30_19330 [ARC20617.1]
GT121 (1): A6J30_01410 [ARC19891.1]
GTnc (1): A6J30_01415 [ARC17321.1]
PL9 (1): A6J30_18975 [ARC20548.1]
PL22 (1): A6J30_18965 [ARC20546.1]
CE4+CBM12+CBM12 (1): A6J30_11350 [ARC19056.1]
CE9 (1): A6J30_04560 [ARC17899.1]
CE11 (1): A6J30_06490 [ARC18235.1]
AA10+CBM5 (1): A6J30_18945 [ARC20542.1]
AA10+CBM73 (1): A6J30_20140 [ARC20773.1]
CBM5+CBM73 (1): A6J30_00550 [ARC17164.1]
CBM5+CBM73+GH18 (1): A6J30_13005 [ARC19335.1]
CBM5+GH18+CBM5 (1): A6J30_24035 [ARC21478.1]
CBM34+GH13 (1): A6J30_14320 [ARC19577.1]
CBM41+CBM48+GH13 (1): A6J30_19945 [ARC20734.1]
CBM48+GH13 (2): A6J30_19915 [ARC20728.1]; A6J30_20040 [ARC20753.1]
CBM50 (2): A6J30_09035 [ARC18698.1]; A6J30_11870 [ARC19135.1]
CBM50+CBM50+CBM50 (1): A6J30_10400 [ARC18889.1]
CBM69 (1): A6J30_19930 [ARC20731.1]